L-histidine biosynthesis in Pseudomonas asplenii

Class: Amino-acid biosynthesis. Proteins placed by automatic annotation (unreviewed entries).

Sub-pathway: L-histidine from 5-phospho-alpha-D-ribose 1-diphosphate
Step 1 of 9: ATP phosphoribosyltransferase (EC 2.4.2.17). Genes: hisG (PF66_00339, A0A0N0E696), hisG (SAMN05216598_2460, A0A1H1UCH9)
  1-(5-phospho-beta-D-ribosyl)-ATP + diphosphate = 5-phospho-alpha-D-ribose 1-diphosphate + ATP [RHEA:18473]
Step 2 of 9: phosphoribosyl-ATP diphosphatase (EC 3.6.1.31). Genes: hisE (PF66_01080, A0A0N0VKL9), hisE (SAMN05216598_1078, A0A1H1QW38)
  1-(5-phospho-beta-D-ribosyl)-ATP + H2O = 1-(5-phospho-beta-D-ribosyl)-5'-AMP + diphosphate + H(+) [RHEA:22828]
Step 3 of 9: phosphoribosyl-AMP cyclohydrolase (EC 3.5.4.19); phosphoribosyl-ATP diphosphatase (EC 3.6.1.31). Genes: hisI (PF66_01081, A0A0N0E5F4), hisI (PF66_03689, A0A0N0VJ87), hisI (SAMN05216598_1077, A0A1H6LDD1)
  1-(5-phospho-beta-D-ribosyl)-5'-AMP + H2O = 1-(5-phospho-beta-D-ribosyl)-5-[(5-phospho-beta-D-ribosylamino)methylideneamino]imidazole-4-carboxamide [RHEA:20049]
  1-(5-phospho-beta-D-ribosyl)-ATP + H2O = 1-(5-phospho-beta-D-ribosyl)-5'-AMP + diphosphate + H(+) [RHEA:22828]
Step 4 of 9: 1-(5-phosphoribosyl)-5-[(5-phosphoribosylamino)methylideneamino]imidazole-4-carboxamide isomerase (EC 5.3.1.16). Genes: hisA (PF66_01025, A0A0M9GJ96), hisA (SAMN05216598_1135, A0A1H1R270)
  1-(5-phospho-beta-D-ribosyl)-5-[(5-phospho-beta-D-ribosylamino)methylideneamino]imidazole-4-carboxamide = 5-[(5-phospho-1-deoxy-D-ribulos-1-ylimino)methylamino]-1-(5-phospho-beta-D-ribosyl)imidazole-4-carboxamide [RHEA:15469]
Step 5 of 9: imidazole glycerol-phosphate synthase (EC 4.3.2.10). Genes: hisF (PF66_01026, A0A0M9GIU2), hisF (SAMN05216598_1134, A0A1H1R1H0)
  5-[(5-phospho-1-deoxy-D-ribulos-1-ylimino)methylamino]-1-(5-phospho-beta-D-ribosyl)imidazole-4-carboxamide + L-glutamine = D-erythro-1-(imidazol-4-yl)glycerol 3-phosphate + 5-amino-1-(5-phospho-beta-D-ribosyl)imidazole-4-carboxamide + L-glutamate + H(+) [RHEA:24793]
Step 5 of 9: imidazole glycerol-phosphate synthase (EC 4.3.2.10); glutaminase (EC 3.5.1.2). Genes: hisH (PF66_01023, A0A0M9GIT9), hisH (SAMN05216598_1137, A0A1H1R1M0)
  5-[(5-phospho-1-deoxy-D-ribulos-1-ylimino)methylamino]-1-(5-phospho-beta-D-ribosyl)imidazole-4-carboxamide + L-glutamine = D-erythro-1-(imidazol-4-yl)glycerol 3-phosphate + 5-amino-1-(5-phospho-beta-D-ribosyl)imidazole-4-carboxamide + L-glutamate + H(+) [RHEA:24793]
  L-glutamine + H2O = L-glutamate + NH4(+) [RHEA:15889]
Step 6 of 9: imidazoleglycerol-phosphate dehydratase (EC 4.2.1.19). Genes: hisB (PF66_01022, A0A0M9GJC1), hisB (SAMN05216598_1138, A0A1H1R232)
  D-erythro-1-(imidazol-4-yl)glycerol 3-phosphate = 3-(imidazol-4-yl)-2-oxopropyl phosphate + H2O [RHEA:11040]
Step 7 of 9: histidinol-phosphate transaminase (EC 2.6.1.9). Genes: hisC (PF66_00337, A0A0M9GKT1), hisC (PF66_04695, A0A0N0E2K4), hisC (SAMN05216598_2462, A0A1H1UCQ9), hisC (SAMN05216598_3341, A0A1H1WBW8)
  L-histidinol phosphate + 2-oxoglutarate = 3-(imidazol-4-yl)-2-oxopropyl phosphate + L-glutamate [RHEA:23744]
Step 9 of 9: histidinol dehydrogenase (EC 1.1.1.23). Genes: hisD (PF66_00338, A0A0M9GKB3), hisD (SAMN05216598_2461, A0A1H6N326)
  L-histidinol + 2 NAD(+) + H2O = L-histidine + 2 NADH + 3 H(+) [RHEA:20641]

Not placed at a step:
Other members. Genes: hisZ (PF66_01228, A0A0N0VKP3), hisZ (SAMN05216598_0926, A0A1H1QHZ4)
